Organism: Candidatus Wolbachia massiliensis. Proteins placed by automatic annotation (unreviewed entries).

Member: enoyl-[acyl-carrier-protein] reductase (NADH) (EC 1.3.1.9). Genes: ID128_03695 (A0A7L7YL32)
  a 2,3-saturated acyl-[ACP] + NAD(+) = a (2E)-enoyl-[ACP] + NADH + H(+) [RHEA:10240]
Member: beta-ketoacyl-[acyl-carrier-protein] synthase III (EC 2.3.1.180). Genes: fabH (ID128_03365, A0A7L7YRH1)
  malonyl-[ACP] + acetyl-CoA + H(+) = 3-oxobutanoyl-[ACP] + CO2 + CoA [RHEA:12080]
Member: 3-oxoacyl-[acyl-carrier-protein] reductase (EC 1.1.1.100). Genes: fabG (ID128_03915, A0A7L7YPP7)
  a (3R)-hydroxyacyl-[ACP] + NADP(+) = a 3-oxoacyl-[ACP] + NADPH + H(+) [RHEA:17397]
Member: beta-ketoacyl-[acyl-carrier-protein] synthase I (EC 2.3.1.41); beta-ketoacyl-[acyl-carrier-protein] synthase II (EC 2.3.1.179). Genes: fabF (ID128_05755, A0A7L7YSD8)
  a fatty acyl-[ACP] + malonyl-[ACP] + H(+) = a 3-oxoacyl-[ACP] + holo-[ACP] + CO2 [RHEA:22836]
  (9Z)-hexadecenoyl-[ACP] + malonyl-[ACP] + H(+) = 3-oxo-(11Z)-octadecenoyl-[ACP] + holo-[ACP] + CO2 [RHEA:55040]
Other members. Genes: acpP (ID128_05750, A0A7L7YLX7)

Pathway: fatty acid biosynthesis (lipid metabolism) in Candidatus Wolbachia massiliensis.
